Pathway: Vancomycin resistance - Novilysobacter ciconiae
KEGG pathway lcic01502
Organism: Novilysobacter ciconiae (Prokaryotes > Bacteria > other Gammaproteobacteria > Novilysobacter)
Derived from the reference map by orthology, which does not show that the pathway is active here.
Only part of this genome's gene assignments is listed here.
Class: Human Diseases > Drug resistance: antimicrobial

Vancomycin (VCM) is a glycopeptide antibiotic agent that inhibits the synthesis of peptidolgycan in the production of bacterial cell walls. It is active in most Gram-positive bacteria and acts by binding to the D-Ala-D-Ala C-terminus of pentapeptide, thus blocking the addition of subunits to the peptidoglycan backbone. The resistance to VCM was first described among enterococci in the late 1980s in Europe. Subsequently, vancomycin-resistant enteococci (VRE) have been observed in many countries. The genes encoding resistance are carried on plasmids that can tranfer themselves from cell to cell and on tranponsons that can jump from plamids to the chromosome. Up to now, at least six resistance operon types are characterized, namely VanA, VanB, VanC, VanD, VanE and VanG. The VanA and VanB operons are detected on plasmids or in the chromosome, whereas the rest are found in the chromosome. In addition, Streptomyces, which is non-pathogenic, non-glycopeptide-producing actinomycete, also shows high-level resistance to VCM. In Streptomyces, novel genes (vanK and vanJ) are characterized with no counterparts found in the resistance clusters of pathogenic bacteria. The expression of vancomycin resistance pathway is induced by the VanS-VanR two component system, and D-Ala-D-Lac or D-Ala-D-Ser dipsipeptides are formed in place of D-Ala-D-Ala dipeptide. Thus, VCM cannot bind to pentadepsipeptide[D-Lac] or pentadepsipeptide[D-Ser]. The D-Ala-D-Lac variation shows high levels of resistance to VCM, especially in VanA type, wheras the D-Ala-D-Ser variation shows low levels of resistance. The modified pepidoglycan can interact with cross-linking enzymes (PBPs), thus cell wall is successfully formed.

[Genes]
INQ41_10460: phospho-N-acetylmuramoyl-pentapeptide-transferase [K01000; EC 2.7.8.13]
alr (INQ41_01040): alanine racemase [K01775; EC 5.1.1.1]
INQ41_10440: D-alanine--D-alanine ligase [K01921; EC 6.3.2.4]
INQ41_10465: UDP-N-acetylmuramoyl-tripeptide--D-alanyl-D-alanine ligase [K01929; EC 6.3.2.10]
murG (INQ41_10450): undecaprenyldiphospho-muramoylpentapeptide beta-N-acetylglucosaminyltransferase [K02563; EC 2.4.1.227]
INQ41_10160: D-alanyl-D-alanine carboxypeptidase family protein [K07260; EC 3.4.17.14]

[Related pathways]
Peptidoglycan biosynthesis
